Organism: Lactuca sativa
Source: MapMan bin assignment (PLAZA 5.0)

Component ELF7/PAF1 (3):
Lsat_1_v5_gn_6_46660, Lsat_1_v5_gn_4_97461, Lsat_1_v5_gn_1_36740

Component VIP4/LEO1 (3):
Lsat_1_v5_gn_5_23161, Lsat_1_v5_gn_1_13541, Lsat_1_v5_gn_3_57821

Component VIP5/RTF1 (1):
Lsat_1_v5_gn_2_40361

Component VIP6/CTR9 (2):
Lsat_1_v5_gn_5_141221, Lsat_1_v5_gn_3_15640

Component CDC73/PHP (1):
Lsat_1_v5_gn_6_103081

Component VIP3/SKI8 (1):
Lsat_1_v5_gn_7_34720

MapMan bin: RNA biosynthesis > RNA polymerase II-dependent transcription > transcription elongation > PAF1C transcription initiation and elongation complex
Identifier: 15.3.5.1
Parent bin: RNA biosynthesis > RNA polymerase II-dependent transcription > transcription elongation
Child terms with annotated genes: RNA biosynthesis > RNA polymerase II-dependent transcription > transcription elongation > PAF1C transcription initiation and elongation complex > component ELF7/PAF1 (3); RNA biosynthesis > RNA polymerase II-dependent transcription > transcription elongation > PAF1C transcription initiation and elongation complex > component VIP4/LEO1 (3); RNA biosynthesis > RNA polymerase II-dependent transcription > transcription elongation > PAF1C transcription initiation and elongation complex > component VIP5/RTF1 (1); RNA biosynthesis > RNA polymerase II-dependent transcription > transcription elongation > PAF1C transcription initiation and elongation complex > component VIP6/CTR9 (2); RNA biosynthesis > RNA polymerase II-dependent transcription > transcription elongation > PAF1C transcription initiation and elongation complex > component CDC73/PHP (1); RNA biosynthesis > RNA polymerase II-dependent transcription > transcription elongation > PAF1C transcription initiation and elongation complex > component VIP3/SKI8 (1)
